L-tyrosine biosynthesis in Kribbella flavida DSM 17836

Class: Amino-acid biosynthesis. Proteins placed by automatic annotation (unreviewed entries).

Sub-pathway: (4-hydroxyphenyl)pyruvate from prephenate (NAD(+) route)
Step 1 of 1: prephenate dehydrogenase (EC 1.3.1.12). Genes: Kfla_3234 (D2Q4I2)
  prephenate + NAD(+) = 3-(4-hydroxyphenyl)pyruvate + CO2 + NADH [RHEA:13869]
